Organism: Helianthus annuus
Source: MapMan bin assignment (PLAZA 5.0)

Genes assigned to this bin (6):
HanXRQChr12g0376251, HanXRQChr09g0270381, HanXRQChr13g0416061, HanXRQChr02g0059871, HanXRQChr03g0085951, HanXRQChr09g0269621

MapMan bin: Cytoskeleton organisation > microtubular network > microtubule dynamics > microtubule (MT) plus-end-tracking > MT plus-end-tracking protein (SPR1)
Identifier: 20.1.5.1.3
Parent bin: Cytoskeleton organisation > microtubular network > microtubule dynamics > microtubule (MT) plus-end-tracking
